Organism: Caldimonas brevitalea DSM 7029, genome GCF_001017435.1 (Betaproteobacteria); 17 of 23 orthologous groups of one pathway present.

- AroG1, 3-deoxy-D-arabino-heptulosonate 7-phosphate (DAHP) synthase (COG0722; EC 2.5.1.54): AAW51_RS03125 (WP_047193443.1, 371 aa), AAW51_RS27570 (WP_047197179.1, 373 aa)
- AroB, 3-dehydroquinate synthetase (COG0337; EC 4.2.3.4): AAW51_RS04790 (WP_047193681.1, 365 aa)
- AroQ, 3-dehydroquinate dehydratase (COG0757; EC 4.2.1.10): AAW51_RS05285 (WP_047193761.1, 149 aa)
- AroE, Shikimate 5-dehydrogenase (COG0169; EC 1.1.1.25): AAW51_RS05305 (WP_047193765.1, 276 aa)
- AroK, Shikimate kinase (COG0703; EC 2.7.1.71): AAW51_RS04785 (WP_256365059.1, 198 aa)
- AroA, 5-enolpyruvylshikimate-3-phosphate synthase (COG0128; EC 2.5.1.19): AAW51_RS18600 (WP_047195795.1, 667 aa)
- AroC, Chorismate synthase (COG0082; EC 4.2.3.5): AAW51_RS08805 (WP_047194311.1, 371 aa)
- PheA, Chorismate mutase (COG1605; EC 5.4.99.5): AAW51_RS12870 (WP_047194936.1, 95 aa), AAW51_RS18590 (WP_047198021.1, 366 aa)
- PheA2, Prephenate dehydratase (COG0077; EC 4.2.1.51): AAW51_RS18590 (WP_047198021.1, 366 aa)
- TyrA, Prephenate dehydrogenase (COG0287; EC 1.3.1.12): AAW51_RS18595 (WP_047195794.1, 294 aa)
- TrpE, Anthranilate/para-aminobenzoate synthases component I (COG0147): AAW51_RS08585 (WP_047194271.1, 592 aa), AAW51_RS13640 (WP_169788024.1, 611 aa), AAW51_RS16905 (WP_238947619.1, 512 aa), AAW51_RS24630 (WP_047196742.1, 494 aa)
- PabA, Anthranilate/para-aminobenzoate synthase component II (glutamine amidotransferase) (COG0512): AAW51_RS13635 (WP_047195051.1, 212 aa), AAW51_RS24625 (WP_047196741.1, 187 aa), AAW51_RS30865 (WP_047195535.1, 200 aa)
- TrpD, Anthranilate phosphoribosyltransferase glycosyltransferase domain (COG0547; EC 2.4.2.18): AAW51_RS16250 (WP_047195433.1, 328 aa), AAW51_RS24620 (WP_047198254.1, 345 aa)
- TrpF, Phosphoribosylanthranilate isomerase (COG0135; EC 5.3.1.24): AAW51_RS07945 (WP_047194177.1, 215 aa)
- TrpC, Indole-3-glycerol phosphate synthase (COG0134; EC 4.1.1.48): AAW51_RS24615 (WP_047196740.1, 264 aa)
- TrpA, Tryptophan synthase alpha chain (COG0159; EC 4.2.1.20): AAW51_RS07955 (WP_047194179.1, 273 aa)
- TrpB, Tryptophan synthase beta chain (COG0133; EC 4.2.1.20): AAW51_RS07950 (WP_047194178.1, 408 aa)
Not found in this genome: AroGA (COG2876), AroG2 (COG3200), AroD (COG0710), AroK2 (COG1685), AroH (COG4401), TrpB2 (COG1350)

Pathway or system: Aromatic amino acid biosynthesis.
